Thiamine diphosphate biosynthesis in Ligilactobacillus ceti DSM 22408

Class: Cofactor biosynthesis. Proteins placed by automatic annotation (unreviewed entries).

Member: tRNA uracil 4-sulfurtransferase (EC 2.8.1.4). Genes: thiI (IV53_GL000953, A0A0R2KMZ9)
  [ThiI sulfur-carrier protein]-S-sulfanyl-L-cysteine + a uridine in tRNA + 2 reduced [2Fe-2S]-[ferredoxin] + ATP + H(+) = [ThiI sulfur-carrier protein]-L-cysteine + a 4-thiouridine in tRNA + 2 oxidized [2Fe-2S]-[ferredoxin] + AMP + diphosphate [RHEA:24176]
  [ThiS sulfur-carrier protein]-C-terminal Gly-Gly-AMP + S-sulfanyl-L-cysteinyl-[cysteine desulfurase] + AH2 = [ThiS sulfur-carrier protein]-C-terminal-Gly-aminoethanethioate + L-cysteinyl-[cysteine desulfurase] + A + AMP + 2 H(+) [RHEA:43340]
